MapMan bin: Protein modification > phosphorylation > TKL protein kinase superfamily > receptor-like protein kinase (RLCK-IV)
Species: Arabidopsis thaliana
Database: MapMan bin assignment (PLAZA 5.0)
Identifier: 18.4.1.34
Parent bin: Protein modification > phosphorylation > TKL protein kinase superfamily

Genes assigned to this bin (3):
- CRCK1 (calmodulin-binding receptor-like cytoplasmic kinase 1)
- CRCK3 (calmodulin-binding receptor-like cytoplasmic kinase 3)
- CRCK2 (calmodulin-binding receptor-like cytoplasmic kinase 2)
